Urate degradation in Zygotorulaspora mrakii

Class: Purine metabolism. Proteins placed by automatic annotation (unreviewed entries).

Sub-pathway: (S)-allantoin from urate
Step 1 of 3: factor independent urate hydroxylase (EC 1.7.3.3). Genes: HG535_0B05580 (A0A7H9AYM8)
  urate + O2 + H2O = 5-hydroxyisourate + H2O2 [RHEA:21368]
